SAPHO syndrome
Mus musculus, Rat Genome Database disease ontology annotations

A syndrome characterized by synovitis, acne, pustulosis, hyperostosis and osteitis.

Identifier: DOID:13677
Synonyms: acquired hyperostosis syndrome; Acquired Hyperostosis Syndromes; SAPHO syndromes; synovitis, acne, pustlosis, hyperostosis, and osteomyelitis; synovitis, acne, pustulosis palmaris, hyperostosis, osteomyelitis syndrome
Parent terms: is a syndrome; is a osteochondrodysplasia
Evidence codes: ISO sequence orthology

Genes annotated directly (5):
- Trp53 (transformation related protein 53): ISO from CTD PMID:19779722
- Pstpip2 (proline-serine-threonine phosphatase-interacting protein 2): ISO from CTD PMID:27106250
- Mdm2 (MDM2 proto-oncogene): ISO from CTD PMID:19779722
- Cdkal1 (CDK5 regulatory subunit associated protein 1-like 1): ISO from CTD PMID:27936930
- Tnf (tumor necrosis factor): ISO from CTD PMID:27108452
